Chorismate biosynthesis in Segatella copri DSM 18205

Class: Metabolic intermediate biosynthesis. Proteins placed by automatic annotation (unreviewed entries).

Sub-pathway: chorismate from D-erythrose 4-phosphate and phosphoenolpyruvate
Step 3 of 7: 3-dehydroquinate dehydratase (EC 4.2.1.10). Genes: aroQ (PREVCOP_05397, D1PDV3)
  3-dehydroquinate = 3-dehydroshikimate + H2O [RHEA:21096]
Step 5 of 7: shikimate kinase (EC 2.7.1.71). Genes: aroK (PREVCOP_06531, D1PH12)
  shikimate + ATP = 3-phosphoshikimate + ADP + H(+) [RHEA:13121]
Step 6 of 7: 3-phosphoshikimate 1-carboxyvinyltransferase (EC 2.5.1.19). Genes: aroA (PREVCOP_06379, D1PGL4)
  3-phosphoshikimate + phosphoenolpyruvate = 5-O-(1-carboxyvinyl)-3-phosphoshikimate + phosphate [RHEA:21256]
Step 7 of 7: chorismate synthase (EC 4.2.3.5). Genes: aroC (PREVCOP_03918, D1P9X4)
  5-O-(1-carboxyvinyl)-3-phosphoshikimate = chorismate + phosphate [RHEA:21020]
